Organism: Utricularia gibba
Source: MapMan bin assignment (PLAZA 5.0)

Genes assigned to this bin (2):
- unitig_37.g12773
- unitig_46.g18485

MapMan bin: Coenzyme metabolism > chlorophyll metabolism > chlorophyll biosynthesis > Mg-protoporphyrin IX monomethylester cyclase complex > catalytic component CRD1
Identifier: 7.13.1.3.1
Parent bin: Coenzyme metabolism > chlorophyll metabolism > chlorophyll biosynthesis > Mg-protoporphyrin IX monomethylester cyclase complex
